Organism: Zea mays B73
Source: MaizeGDB_E2P2_B73 E2P2 pathway table (computationally predicted pathway/genome database)

Reactions in order:
1. (S)-(+)-allantoin + H2O => H+ + allantoate (EC 3.5.2.5)
   enzyme: allantoinase, encoded by Zm00001eb137210, Zm00001eb374970, Zm00001eb433900
2. H2O + allantoate => (S)-ureidoglycolate + urea (EC 3.5.3.4)
   no enzyme is linked to this step in the database

Genes (3): Zm00001eb137210, Zm00001eb374970, Zm00001eb433900

The pathway described above is: allantoin degradation to ureidoglycolate I (urea producing)

Identifier: PWY-5697
Pathway class: Allantoin Degradation
Evidence in the reference record: computational

Summary (from the reference record of this pathway):
Many organisms that degrade (S)-(+)-allantoin do so with the concomitant production of urea. There are two steps in which urea can form during allantoin degradation, and the first of them is the conversion of allantoate to (S)-ureidoglycolate (other organisms can perform this conversion with production of ammonia, see allantoin degradation to ureidoglycolate II (ammonia producing)). The enzyme responsible for this reaction is allantoicase, also known as allantoate amidinohydrolase. The urea that is formed is usually broken down to ammonia, either directly, by the enzyme urease, or in two steps, via the intermediate urea-1-carboxylate (see Urea Degradation).
